Pyruvate metabolism in Acetobacterium dehalogenans DSM 11527
Subsystem of EMBL GEMs Acetobacterium dehalogenans DSM 11527, a genome-scale metabolic model of Acetobacterium dehalogenans DSM 11527. It holds 9 reactions and 9 genes.
The model file names no subsystems; reactions are grouped by the subsystem or pathway that their identifiers have in BiGG, VMH, KEGG or MetaCyc, so a group may be only a fragment of its pathway.

- Acetate + ATP <-> Acetyl phosphate + ADP in the cytosol. Acetate kinase (EC 2.7.2.15), encoded by WP_026394763.1.
- Acetyl-CoA + Phosphate <-> Acetyl phosphate + CoA in the cytosol. Phosphotransacetylase (EC 2.3.1.8), encoded by WP_026393180.1.
- Acetol + H+ + NADPH -> (S)-Propane-1,2-diol + NADP+ in the cytosol. Aldose reductase (acetol), encoded by WP_026396248.1.
- L-Lactate <-> D-Lactate in the cytosol. Lactate racemase (EC 5.1.2.1), encoded by WP_026395074.1.
- Reduced glutathione + D-Lactaldehyde + NAD+ <-> H+ + (R)-S-Lactoylglutathione + NADH in the cytosol. D-Lactaldehyde NAD+ oxidoreductase (glutathione-formylating), no gene assigned.
- Acetaldehyde + CoA + NAD+ <-> Acetyl-CoA + H+ + NADH in the cytosol. Acetaldehyde dehydrogenase (acetylating) (EC 1.2.1.10), encoded by WP_026395994.1 or WP_026396248.1.
- Acetyl-CoA + 2 H+ + 2 NADH -> CoA + Ethanol + 2 NAD+ in the cytosol. Acetaldehyde dehydrogenase, encoded by WP_026396248.1.
- Ethanol + NAD+ <-> Acetaldehyde + H+ + NADH in the cytosol. Alcohol dehydrogenase (ethanol) (EC 1.1.1.71), encoded by WP_026393827.1 or WP_026394143.1 or WP_026395179.1 or WP_026395987.1.
- Acetaldehyde + H+ + NADH -> Ethanol + NAD+ in the cytosol. Alcohol dehydrogenase  reverse rxn  acetaldehyde   ethanol (EC 1.1.1.71), encoded by WP_026393827.1 or WP_026396248.1.

Genes: WP_026395994.1, WP_026396248.1, WP_026394763.1, WP_026393827.1, WP_026394143.1, WP_026395179.1, WP_026395987.1, WP_026395074.1, WP_026393180.1